Wnt signaling pathway - Macrosteles quadrilineatus (aster leafhopper)
KEGG pathway mqu04310
Organism: Macrosteles quadrilineatus (aster leafhopper) (Eukaryotes > Animals > Insects > other Insecta)
Derived from the reference map by orthology, which does not show that the pathway is active here.
Class: Environmental Information Processing > Signal transduction

## Interactions and regulation (reference wiring, genes placed by orthology)
  Key: -> activation, -| inhibition, => induced expression, =| repressed expression, --- binding, -+- dissociation, ..> indirect effect, -/- lost interaction, ... state change.
  por -> Wnt10 group (Wnt10, wg, 128996393 [WNT4], 128996619 [WNT4], 128982178 [WNT5], 128996373 [WNT5], 128996505 [WNT5], 128999939 [WNT6], 128996474 [WNT7], 128992956 [WNT11], 128992964 [WNT11], 128982349 [WNT16], 129005601 [WNT16])
  Wnt10 group -> fz2 group (fz2, 128989932 [FZD4], 129000095 [FZD1_7], 129001251 [FZD1_7], 128989338 [FZD9_10], 128989370 [FZD9_10], 128990196 [FZD9_10]); arr
  arr --- fz2 group
  fz2 group ..> dsh
  dsh -| 128985483 [GSK3B]/128988216 [GSK3B]
  dsh --- CkIIalpha/128991693 [CSNK2B]/128993330 [CSNK2B]
  128985483 [GSK3B]/128988216 [GSK3B] -| 128985679 [CTNNB1]/128985710 [CTNNB1]/128991799 [CTNNB1] (phosphorylation)
  128985679 [CTNNB1]/128985710 [CTNNB1]/128991799 [CTNNB1] -> pan/128983220 [TCF7L2]
  pan/128983220 [TCF7L2] => 128996756 [JUN]/128997026 [JUN]; 128986496 [CCND3]/128989651 [CCND3]/128989868 [CCND3]
  Notum -| Wnt10 group
  128998137 [SFRP5] -| Wnt10 group; fz2 group
  128983100 [PKA] group (128983100 [PKA], 128986983 [PKA], 128987402 [PKA], 128987425 [PKA], 128987960 [PKA], 128991561 [PKA], 128993350 [PKA], 128993351 [PKA], 128995204 [PKA], 128995513 [PKA], 128999806 [PKA], 129000080 [PKA], 129005472 [PKA], 129005665 [PKA]) --- Psn
  128983100 [PKA] group -| 128985483 [GSK3B]/128988216 [GSK3B]
  128983100 [PKA] group phosphorylates 128985679 [CTNNB1]/128985710 [CTNNB1]/128991799 [CTNNB1]
  Psn -> 128985679 [CTNNB1]/128985710 [CTNNB1]/128991799 [CTNNB1]
  128983520 [CSNK1A] --- 129000789 [AXIN1]/129005001 [AXIN1]; 128985679 [CTNNB1]/128985710 [CTNNB1]/128991799 [CTNNB1]
  129000789 [AXIN1]/129005001 [AXIN1] --- dsh; 128985483 [GSK3B]/128988216 [GSK3B]; 128985679 [CTNNB1]/128985710 [CTNNB1]/128991799 [CTNNB1]
  128986187 [LZTS2] -| 128985679 [CTNNB1]/128985710 [CTNNB1]/128991799 [CTNNB1]
  128989544 [MAP3K7] phosphorylates 128995821 [NLK]/128996546 [NLK]
  128995821 [NLK]/128996546 [NLK] -| pan/128983220 [TCF7L2] (phosphorylation)
  Sirt1 -| 128985679 [CTNNB1]/128985710 [CTNNB1]/128991799 [CTNNB1]
  pont --- pan/128983220 [TCF7L2]; 128985679 [CTNNB1]/128985710 [CTNNB1]/128991799 [CTNNB1]
  Med -> pan/128983220 [TCF7L2]
  128988348 [EP300]/128988721 [EP300] --- pan/128983220 [TCF7L2]
  128997687 [WIF1] -| Wnt10 group
  128983136 [SIAH1] group (128983136 [SIAH1], 128983148 [SIAH1], 128983317 [SIAH1], 128986499 [SIAH1], 128987461 [SIAH1], 128987614 [SIAH1], 128989656 [SIAH1], 128990267 [SIAH1], 128992530 [SIAH1], 128993263 [SIAH1], 128993398 [SIAH1], 128998139 [SIAH1], 128998321 [SIAH1], 129000502 [SIAH1]) --- 128991904 [CACYBP]; 128985679 [CTNNB1]/128985710 [CTNNB1]/128991799 [CTNNB1]
  128991904 [CACYBP] --- 128988999 [SKP1]/128989816 [SKP1]
  128988999 [SKP1]/128989816 [SKP1] --- ebi
  ebi ubiquitinates 128985679 [CTNNB1]/128985710 [CTNNB1]/128991799 [CTNNB1]
  slmb ubiquitinates 128985679 [CTNNB1]/128985710 [CTNNB1]/128991799 [CTNNB1]
  slmb --- 128988999 [SKP1]/128989816 [SKP1]
  128988999 [SKP1]/128989816 [SKP1] --- 128988994 [CUL1] group (128988994 [CUL1], 128990036 [CUL1], 128997816 [CUL1], 129005108 [CUL1])
  128988994 [CUL1] group --- Roc1a
  CtBP -| pan/128983220 [TCF7L2]
  gro/129002560 [GRO] -| pan/128983220 [TCF7L2]
  p120ctn -| pan/128983220 [TCF7L2]
  Rho1/128985926 [RHOA]/128987616 [RHOA] ..> 128988974 [JNK]/128989684 [JNK]
  Rho1/128985926 [RHOA]/128987616 [RHOA] -+- DAAM
  DAAM --- dsh
  dsh ..> 128982676 [RAC1] group (128982676 [RAC1], 128992493 [RAC1], 128999401 [RAC1], 128999624 [RAC1])
  dsh --- Vang; 128996150 [PRICKLE]/128996432 [PRICKLE]/128997488 [PRICKLE]
  128996150 [PRICKLE]/128996432 [PRICKLE]/128997488 [PRICKLE] --- Vang
  128982676 [RAC1] group -> 128988974 [JNK]/128989684 [JNK]
  128992956 [WNT11]/128992964 [WNT11] -> fz2 group
  fz2 group --- dlp; 128994202 [ROR1]/129000703 [ROR1]; 128990762 [RYK]/128990875 [RYK]
  128982178 [WNT5]/128996373 [WNT5]/128996505 [WNT5] -> fz2 group
  fz2 group ..> norpA/Plc21C
  norpA/Plc21C is linked to CaMKII/129001442 [CAMK2], 128989775 [PPP3C]/128986081 [PPP3R] and 128991569 [PRKCA] via Calcium cation

## Genes
  por (128998928): protein-serine O-palmitoleoyltransferase porcupine [K00181; EC 2.3.1.250]
  wg (128999811): protein wingless [K03209]
  128996393: protein Wnt-4-like [K00408]
  128996619: protein Wnt-4-like [K00408]
  128982178: protein Wnt-5b-like [K00444]
  128996373: protein Wnt-5b-like [K00444]
  128996505: protein Wnt-5b-like [K00444]
  128999939: protein Wnt-6-like isoform X1 [K00445]
  128996474: protein Wnt-2-like [K00572]
  Wnt10 (128999769): protein Wnt-10a [K01357]
  128992956: protein Wnt-11b-2-like [K01384]
  128992964: protein Wnt-11b-2-like [K01384]
  128982349: protein Wnt-16-like [K01558]
  129005601: protein Wnt-16-like [K01558]
  Notum (128992792): palmitoleoyl-protein carboxylesterase NOTUM [K19882; EC 3.1.1.98]
  128997687: protein shifted-like [K01691]
  128998137: secreted frizzled-related protein 5-like [K02222]
  dally (128991743): division abnormally delayed protein [K02306]
  rk (128985362): lutropin-choriogonadotropic hormone receptor [K08399]
  129000095: frizzled-2-like [K02432]
  129001251: frizzled-2-like [K02432]
  128989932: frizzled-4-like [K02354]
  fz2 (129002679): frizzled-2 [K02375]
  128989338: frizzled-10-like [K02842]
  128989370: frizzled-10-like [K02842]
  128990196: frizzled-10-like [K02842]
  arr (128988528): low-density lipoprotein receptor-related protein 6 [K03068]
  dsh (128989915): segment polarity protein dishevelled homolog DVL-3 isoform X1 [K02353]
  CkIIalpha (128996232): casein kinase II subunit alpha [K03097; EC 2.7.11.1]
  128991693: casein kinase II subunit beta [K03115]
  128993330: casein kinase II subunit beta [K03115]
  128985483: glycogen synthase kinase-3 beta-like isoform X1 [K03083; EC 2.7.11.26]
  128988216: glycogen synthase kinase-3 beta-like isoform X1 [K03083; EC 2.7.11.26]
  128985679: armadillo segment polarity protein isoform X1 [K02105]
  128985710: armadillo segment polarity protein isoform X1 [K02105]
  128991799: armadillo segment polarity protein-like isoform X1 [K02105]
  129000789: axin-like isoform X1 [K02157]
  129005001: axin-like isoform X1 [K02157]
  128983520: casein kinase I isoform X1 [K08957; EC 2.7.11.1]
  128983220: uncharacterized protein LOC128983220 isoform X1 [K04491]
  pan (129005330): protein pangolin, isoforms A/H/I/S isoform X1 [K04491]
  128986187: leucine zipper putative tumor suppressor 2 homolog isoform X1 [K26471]
  Cby (129000903): protein chibby homolog 1 isoform X1 [K23402]
  128983103: colorectal mutant cancer protein-like isoform X1 [K26734]
  Sirt1 (128986305): NAD-dependent protein deacetylase sirtuin-1 [K11411; EC 2.3.1.286]
  CtBP (128988162): C-terminal-binding protein isoform X1 [K04496; EC 1.1.1.428]
  129002560: transducin-like enhancer protein 4 isoform X1 [K04497]
  gro (129002962): protein groucho isoform X1 [K04497]
  p120ctn (128997838): catenin delta-2 isoform X1 [K23491]
  128988348: CREB-binding protein-like isoform X1 [K04498; EC 2.3.1.48]
  128988721: CREB-binding protein-like isoform X1 [K04498; EC 2.3.1.48]
  pont (128983471): ruvB-like helicase 1 [K04499; EC 5.6.2.4]
  Med (128982570): mothers against decapentaplegic homolog 4 isoform X1 [K04501]
  128999073: mothers against decapentaplegic homolog 3-like [K23605]
  128989544: mitogen-activated protein kinase kinase kinase 7-like [K04427; EC 2.7.11.25]
  128995821: LOW QUALITY PROTEIN: serine/threonine-protein kinase NLK-like [K04468; EC 2.7.11.24]
  128996546: serine/threonine-protein kinase NLK-like [K04468; EC 2.7.11.24]
  128996756: transcription factor Jun-like [K04448]
  128997026: transcription factor Jun-like [K04448]
  128986496: G1/S-specific cyclin-D3-like [K10152]
  128989651: G1/S-specific cyclin-D2-like [K10152]
  128989868: G1/S-specific cyclin-D2-like [K10152]
  Psn (128988522): presenilin-1 [K04505; EC 3.4.23.-]
  128983100: cAMP-dependent protein kinase catalytic subunit alpha-like [K04345; EC 2.7.11.11]
  128986983: cAMP-dependent protein kinase catalytic subunit beta-like [K04345; EC 2.7.11.11]
  128987402: cAMP-dependent protein kinase catalytic subunit beta-like [K04345; EC 2.7.11.11]
  128987425: cAMP-dependent protein kinase catalytic subunit alpha-like [K04345; EC 2.7.11.11]
  128987960: cAMP-dependent protein kinase catalytic subunit beta-like [K04345; EC 2.7.11.11]
  128991561: cAMP-dependent protein kinase catalytic subunit 1 [K04345; EC 2.7.11.11]
  128993350: cAMP-dependent protein kinase catalytic subunit alpha-like [K04345; EC 2.7.11.11]
  128993351: cAMP-dependent protein kinase catalytic subunit gamma-like [K04345; EC 2.7.11.11]
  128995204: cAMP-dependent protein kinase catalytic subunit beta-like [K04345; EC 2.7.11.11]
  128995513: cAMP-dependent protein kinase catalytic subunit beta-like [K04345; EC 2.7.11.11]
  128999806: cAMP-dependent protein kinase catalytic subunit alpha-like [K04345; EC 2.7.11.11]
  129000080: cAMP-dependent protein kinase catalytic subunit alpha-like [K04345; EC 2.7.11.11]
  129005472: cAMP-dependent protein kinase catalytic subunit alpha-like [K04345; EC 2.7.11.11]
  129005665: cAMP-dependent protein kinase catalytic subunit 1 [K04345; EC 2.7.11.11]
  128983136: uncharacterized protein LOC128983136 [K04506; EC 2.3.2.27]
  128983148: uncharacterized protein LOC128983148 [K04506; EC 2.3.2.27]
  128983317: uncharacterized protein LOC128983317 [K04506; EC 2.3.2.27]
  128986499: E3 ubiquitin-protein ligase siah-1-like [K04506; EC 2.3.2.27]
  128987461: E3 ubiquitin-protein ligase Siah1-like [K04506; EC 2.3.2.27]
  128987614: E3 ubiquitin-protein ligase Siah1-like [K04506; EC 2.3.2.27]
  128989656: uncharacterized protein LOC128989656 [K04506; EC 2.3.2.27]
  128990267: uncharacterized protein LOC128990267 [K04506; EC 2.3.2.27]
  128992530: E3 ubiquitin-protein ligase Siah2-like [K04506; EC 2.3.2.27]
  128993263: uncharacterized protein LOC128993263 [K04506; EC 2.3.2.27]
  128993398: E3 ubiquitin-protein ligase Siah2-like [K04506; EC 2.3.2.27]
  128998139: E3 ubiquitin-protein ligase SIAH1B-like [K04506; EC 2.3.2.27]
  128998321: E3 ubiquitin-protein ligase SIAH1-like [K04506; EC 2.3.2.27]
  129000502: E3 ubiquitin-protein ligase Siah2-like [K04506; EC 2.3.2.27]
  128991904: calcyclin-binding protein [K04507]
  128988999: S-phase kinase-associated protein 1 [K03094]
  128989816: S-phase kinase-associated protein 1 [K03094]
  ebi (128991936): F-box-like/WD repeat-containing protein TBL1XR1 [K04508]
  slmb (128983466): beta-TrCP isoform X1 [K03362]
  128988994: cullin-1-like [K03347]
  128990036: cullin-1-like [K03347]
  128997816: cullin-1-like [K03347]
  129005108: cullin-1-like [K03347]
  Roc1a (128989782): RING-box protein 1A [K03868; EC 2.3.2.32]
  dlp (128991647): glypican-4 [K08110]
  128994202: tyrosine-protein kinase transmembrane receptor Ror-like [K05122; EC 2.7.10.1]
  129000703: muscle, skeletal receptor tyrosine protein kinase-like [K05122; EC 2.7.10.1]
  128990762: tyrosine-protein kinase Dnt-like isoform X1 [K05128; EC 2.7.10.1]
  128990875: tyrosine-protein kinase Dnt-like isoform X1 [K05128; EC 2.7.10.1]
  Vang (128991944): vang-like protein 2-B [K04510]
  128996150: protein prickle-like [K04511]
  128996432: protein prickle-like [K04511]
  128997488: protein prickle-like [K04511]
  DAAM (128985547): disheveled-associated activator of morphogenesis 1 isoform X1 [K04512]
  128985926: ras-like GTP-binding protein Rho1 [K04513]
  128987616: ras-like GTP-binding protein Rho1 [K04513]
  Rho1 (128998341): ras-like GTP-binding protein Rho1 [K04513]
  128982676: ras-related protein Rac1-like [K04392]
  128992493: ras-like GTP-binding protein RhoL [K04392]
  128999401: ras-related protein Rac1 [K04392]
  128999624: ras-related protein Rac1 [K04392]
  128988974: stress-activated protein kinase JNK isoform X1 [K04440; EC 2.7.11.24]
  128989684: stress-activated protein kinase JNK isoform X1 [K04440; EC 2.7.11.24]
  norpA (128985468): 1-phosphatidylinositol 4,5-bisphosphate phosphodiesterase isoform X1 [K05858; EC 3.1.4.11]
  Plc21C (128986127): 1-phosphatidylinositol 4,5-bisphosphate phosphodiesterase classes I and II [K05858; EC 3.1.4.11]
  CaMKII (128988713): calcium/calmodulin-dependent protein kinase type II alpha chain isoform X1 [K04515; EC 2.7.11.17]
  129001442: calcium/calmodulin-dependent protein kinase type II subunit alpha-like [K04515; EC 2.7.11.17]
  128989775: serine/threonine-protein phosphatase 2B catalytic subunit 2-like isoform X1 [K04348; EC 3.1.3.16]
  128986081: calcineurin subunit [K06268]
  128991569: protein kinase C, brain isozyme-like isoform X1 [K02677; EC 2.7.11.13]
